Organism: Chenopodium quinoa
Source: MapMan bin assignment (MapMan store resource 546)

Genes assigned to this bin (7):
aur62012373-ra, aur62013314-ra, aur62037706-ra, aur62014247-ra, aur62031527-ra, aur62011170-ra, aur62020293-ra

MapMan bin: Solute transport > carrier-mediated transport > DMT superfamily > NST-TPT group > nucleotide sugar transporter (UTR7)
Identifier: 24.2.1.1.8
Parent bin: Solute transport > carrier-mediated transport > DMT superfamily > NST-TPT group
